MapMan bin: Photosynthesis > photophosphorylation > photosystem II > PS-II complex > oxygen-evolving center (OEC) extrinsic components > component OEC33/PsbO
Species: Carica papaya
Database: MapMan bin assignment (PLAZA 5.0)
Identifier: 1.1.1.2.2.1
Parent bin: Photosynthesis > photophosphorylation > photosystem II > PS-II complex > oxygen-evolving center (OEC) extrinsic components

Genes assigned to this bin (1):
- Cpa.g.sc15.103
